A KEGG organism pathway
Organism: Methanosarcina mazei C16 (Prokaryotes > Archaea > Methanobacteriota > Methanosarcina)
Derived from the reference map by orthology, which does not show that the pathway is active here.

Reaction sequence 1:
1) Acetyl-CoA <=> Acetyl phosphate. Acetyl-CoA + Orthophosphate <=> CoA + Acetyl phosphate (R00230, EC 2.3.1.8). Catalysed by phosphate acetyltransferase: MSMAC_0791.
2) Acetyl phosphate <=> Acetate. ATP + Acetate <=> ADP + Acetyl phosphate (R00315, EC 2.7.2.1). Catalysed by acetate kinase: MSMAC_0792.

Reaction sequence 2:
1) Phosphoenolpyruvate + CO2 => Oxaloacetate. Orthophosphate + Oxaloacetate <=> H2O + Phosphoenolpyruvate + CO2 (R00345, EC 4.1.1.31). Catalysed by phosphoenolpyruvate carboxylase: MSMAC_2824.
2) Oxaloacetate <=> (S)-Malate. (S)-Malate + NAD+ <=> Oxaloacetate + NADH + H+ (R00342, EC 1.1.1.37). Catalysed by malate dehydrogenase: MSMAC_1705.

Further reactions:
- Pyruvate <=> Acetyl-CoA. 2 Reduced ferredoxin + Acetyl-CoA + CO2 + 2 H+ <=> 2 Oxidized ferredoxin + Pyruvate + CoA (R01196, EC 1.2.7.1, 1.2.7.11). Catalysed by pyruvate ferredoxin oxidoreductase alpha subunit: MSMAC_3346; pyruvate ferredoxin oxidoreductase beta subunit: MSMAC_3347; pyruvate ferredoxin oxidoreductase delta subunit: MSMAC_3345; pyruvate ferredoxin oxidoreductase gamma subunit: MSMAC_3344; 2-oxoglutarate/2-oxoacid ferredoxin oxidoreductase subunit alpha: MSMAC_0872; 2-oxoglutarate/2-oxoacid ferredoxin oxidoreductase subunit beta: MSMAC_0873.
- Pyruvate <=> Phosphoenolpyruvate. ATP + Pyruvate + Orthophosphate <=> AMP + Phosphoenolpyruvate + Diphosphate (R00206, EC 2.7.9.1). Catalysed by pyruvate, orthophosphate dikinase: MSMAC_1524.
- Pyruvate <=> Phosphoenolpyruvate. ATP + Pyruvate + H2O <=> AMP + Phosphoenolpyruvate + Orthophosphate (R00199, EC 2.7.9.2). Catalysed by pyruvate, water dikinase: MSMAC_1132.
- Phosphoenolpyruvate => Pyruvate. ATP + Pyruvate <=> ADP + Phosphoenolpyruvate (R00200, EC 2.7.1.40). Catalysed by pyruvate kinase: MSMAC_0604.
- Acetyl phosphate => Acetate. Acetyl phosphate + H2O <=> Acetate + Orthophosphate (R00317, EC 3.6.1.7). Catalysed by acylphosphatase: MSMAC_1175.
- Acetate <=> Acetyl-CoA. ATP + Acetate + CoA <=> ADP + Acetyl-CoA + Orthophosphate (R00229, EC 6.2.1.13). Catalysed by acetate---CoA ligase (ADP-forming) subunit alpha: MSMAC_0947; acetate---CoA ligase (ADP-forming) subunit beta: MSMAC_0793.
- Acetate <=> Acetyl adenylate. ATP + Acetate <=> Diphosphate + Acetyl adenylate (R00316, EC 6.2.1.1). Catalysed by acetyl-CoA synthetase: MSMAC_2852.
- Acetyl adenylate <=> Acetyl-CoA. Acetyl adenylate + CoA <=> AMP + Acetyl-CoA (R00236, EC 6.2.1.1). Catalysed by acetyl-CoA synthetase: MSMAC_2852.
- Acetyl-CoA => Acetoacetyl-CoA. 2 Acetyl-CoA <=> CoA + Acetoacetyl-CoA (R00238, EC 2.3.1.9). Catalysed by acetyl-CoA C-acetyltransferase: MSMAC_0454.
- Acetyl-CoA => (R)-2-Hydroxybutane-1,2,4-tricarboxylate. Acetyl-CoA + H2O + 2-Oxoglutarate <=> (R)-2-Hydroxybutane-1,2,4-tricarboxylate + CoA (R00271, EC 2.3.3.14). Catalysed by methanogen homocitrate synthase: MSMAC_1183.
- (S)-Malate <=> Pyruvate. (S)-Malate + NAD+ <=> Pyruvate + CO2 + NADH + H+ (R00214, EC 1.1.1.38). Catalysed by malate dehydrogenase (oxaloacetate-decarboxylating): MSMAC_1037.
- Pyruvate => Oxaloacetate. ATP + Pyruvate + HCO3- <=> ADP + Orthophosphate + Oxaloacetate (R00344, EC 6.4.1.1). Catalysed by pyruvate carboxylase subunit A: MSMAC_1579; pyruvate carboxylase subunit B: MSMAC_1578.
- Acetyl-CoA => alpha-Isopropylmalate. alpha-Isopropylmalate + CoA <=> Acetyl-CoA + 3-Methyl-2-oxobutanoic acid + H2O (R01213, EC 2.3.3.13). Catalysed by 2-isopropylmalate synthase: MSMAC_0032.
- Phosphoenolpyruvate => Pyruvate. Nucleoside triphosphate + Pyruvate <=> NDP + Phosphoenolpyruvate (R02320, EC 2.7.1.40). Catalysed by pyruvate kinase: MSMAC_0604.
- (S)-Malate <=> Fumarate. (S)-Malate <=> Fumarate + H2O (R01082, EC 4.2.1.2). Catalysed by fumarate hydratase subunit alpha: MSMAC_2976; fumarate hydratase subunit beta: MSMAC_2975.
- (S)-Lactate <=> (R)-Lactate (R01450, EC 5.1.2.1). Catalysed by lactate racemase: MSMAC_2049, MSMAC_2050.
- Ethanol <=> Acetaldehyde. Ethanol + NAD+ <=> Acetaldehyde + NADH + H+ (R00754, EC 1.1.1.1). Catalysed by alcohol dehydrogenase: MSMAC_1167.
- (R)-S-Lactoylglutathione => (R)-Lactate. (R)-S-Lactoylglutathione + H2O <=> Glutathione + (R)-Lactate (R01736, EC 3.1.2.6). Catalysed by hydroxyacylglutathione hydrolase: MSMAC_1337, MSMAC_0029.
- (R)-S-Lactoylglutathione <=> Methylglyoxal. (R)-S-Lactoylglutathione <=> Glutathione + Methylglyoxal (R02530, EC 4.4.1.5). Catalysed by lactoylglutathione lyase: MSMAC_3004.

This pathway is Pyruvate metabolism - Methanosarcina mazei C16.
KEGG pathway mmac00620
Class: Metabolism > Carbohydrate metabolism

Modules complete in this genome:
- Phosphate acetyltransferase-acetate kinase pathway, acetyl-CoA => acetate (M00579)
- CAM (Crassulacean acid metabolism), dark (M00168)
- Pyruvate oxidation, pyruvate => acetyl-CoA (M00307)
